Lipid metabolism > lipid degradation > fatty acid degradation > glyoxylate cycle
Tripterygium wilfordii, MapMan bin assignment (PLAZA 5.0)

Identifier: 5.7.3.6
Parent bin: Lipid metabolism > lipid degradation > fatty acid degradation
Child terms with annotated genes: Lipid metabolism > lipid degradation > fatty acid degradation > glyoxylate cycle > citrate synthase (1); Lipid metabolism > lipid degradation > fatty acid degradation > glyoxylate cycle > aconitase (4); Lipid metabolism > lipid degradation > fatty acid degradation > glyoxylate cycle > isocitrate lyase (2); Lipid metabolism > lipid degradation > fatty acid degradation > glyoxylate cycle > malate synthase (1); Lipid metabolism > lipid degradation > fatty acid degradation > glyoxylate cycle > peroxisomal NAD-dependent malate dehydrogenase (2); Lipid metabolism > lipid degradation > fatty acid degradation > glyoxylate cycle > acetate-malate shunt (1)

Lipid metabolism > lipid degradation > fatty acid degradation > glyoxylate cycle > citrate synthase (1):
- TWI14G0060

Lipid metabolism > lipid degradation > fatty acid degradation > glyoxylate cycle > aconitase (4):
TWI36G1143, TWI53G0209, TWI73G0623, TWI75G0381

Lipid metabolism > lipid degradation > fatty acid degradation > glyoxylate cycle > isocitrate lyase (2):
TWI36G0780, TWI75G0012

Lipid metabolism > lipid degradation > fatty acid degradation > glyoxylate cycle > malate synthase (1):
TWI39G0550

Lipid metabolism > lipid degradation > fatty acid degradation > glyoxylate cycle > peroxisomal NAD-dependent malate dehydrogenase (2):
TWI53G1844, TWI59G1438

Lipid metabolism > lipid degradation > fatty acid degradation > glyoxylate cycle > acetate-malate shunt (1):
TWI73G0391
